Transport, Inner Membrane in Chamaesiphon minutus PCC 6605
Subsystem of EMBL GEMs Chamaesiphon minutus PCC 6605, a genome-scale metabolic model of Chamaesiphon minutus PCC 6605. It holds 107 reactions and 50 genes.
The model file names no subsystems; reactions are grouped by the subsystem or pathway that their identifiers have in BiGG, VMH, KEGG or MetaCyc, so a group may be only a fragment of its pathway.

reaction | equation | compartment | EC | gene rule | PMID
1,2 diacylglycerol transport via flipping (periplasm to cytoplasm, n-C12:0) | 1,2-Diacyl-sn-glycerol (didodecanoyl, n-C12:0) [periplasm] → 1,2-Diacyl-sn-glycerol (didodecanoyl, n-C12:0) [cytosol] | several | - | - | -
1,2 diacylglycerol transport via flipping (periplasm to cytoplasm, n-C14:0) | 1,2-Diacyl-sn-glycerol (ditetradecanoyl, n-C14:0) [periplasm] → 1,2-Diacyl-sn-glycerol (ditetradecanoyl, n-C14:0) [cytosol] | several | - | - | -
1,2 diacylglycerol transport via flipping (periplasm to cytoplasm, n-C14:1) | 1,2-Diacyl-sn-glycerol (ditetradec-7-enoyl, n-C14:1) [periplasm] → 1,2-Diacyl-sn-glycerol (ditetradec-7-enoyl, n-C14:1) [cytosol] | several | - | - | -
1,2 diacylglycerol transport via flipping (periplasm to cytoplasm, n-C16:0) | 1,2-Diacyl-sn-glycerol (dihexadecanoyl, n-C16:0) [periplasm] → 1,2-Diacyl-sn-glycerol (dihexadecanoyl, n-C16:0) [cytosol] | several | - | - | -
1,2 diacylglycerol transport via flipping (periplasm to cytoplasm, n-C16:1) | 1,2-Diacyl-sn-glycerol (dihexadec-9-enoyl, n-C16:1) [periplasm] → 1,2-Diacyl-sn-glycerol (dihexadec-9-enoyl, n-C16:1) [cytosol] | several | - | - | -
1,2 diacylglycerol transport via flipping (periplasm to cytoplasm, n-C18:0) | 1,2-Diacyl-sn-glycerol (dioctadecanoyl, n-C18:0) [periplasm] → 1,2-Diacyl-sn-glycerol (dioctadecanoyl, n-C18:0) [cytosol] | several | - | - | -
1,2 diacylglycerol transport via flipping (periplasm to cytoplasm, n-C18:1) | 1,2-Diacyl-sn-glycerol (dioctadec-11-enoyl, n-C18:1) [periplasm] → 1,2-Diacyl-sn-glycerol (dioctadec-11-enoyl, n-C18:1) [cytosol] | several | - | - | -
(R)-Propane-1,2-diol facilitated transport (periplasm) | (R)-Propane-1,2-diol [periplasm] ⇌ (R)-Propane-1,2-diol [cytosol] | several | - | - | -
1,4-alpha-D-glucan transport via ABC system (periplasm) | ATP [cytosol] + H2O [cytosol] + 1,4-alpha-D-glucan [periplasm] → 1,4-alpha-D-glucan [cytosol] + ADP [cytosol] + H+ [cytosol] + Phosphate [cytosol] | several | - | - | -
2-Acyl-sn-glycero-3-phosphoethanolamine (n-C12:0) transporter via facilitated diffusion (periplasm) | 2-Acyl-sn-glycero-3-phosphoethanolamine (n-C12:0) [periplasm] → 2-Acyl-sn-glycero-3-phosphoethanolamine (n-C12:0) [cytosol] | several | - | - | -
2-Acyl-sn-glycero-3-phosphoethanolamine (n-C14:0) transporter via facilitated diffusion (periplasm) | 2-Acyl-sn-glycero-3-phosphoethanolamine (n-C14:0) [periplasm] → 2-Acyl-sn-glycero-3-phosphoethanolamine (n-C14:0) [cytosol] | several | - | - | -
2-Acyl-sn-glycero-3-phosphoethanolamine (n-C14:1) transporter via facilitated diffusion (periplasm) | 2-Acyl-sn-glycero-3-phosphoethanolamine (n-C14:1) [periplasm] → 2-Acyl-sn-glycero-3-phosphoethanolamine (n-C14:1) [cytosol] | several | - | - | -
2-Acyl-sn-glycero-3-phosphoethanolamine (n-C16:0) transporter via facilitated diffusion (periplasm) | 2-Acyl-sn-glycero-3-phosphoethanolamine (n-C16:0) [periplasm] → 2-Acyl-sn-glycero-3-phosphoethanolamine (n-C16:0) [cytosol] | several | - | - | -
2-Acyl-sn-glycero-3-phosphoethanolamine (n-C18:0) transporter via facilitated diffusion (periplasm) | 2-Acyl-sn-glycero-3-phosphoethanolamine (n-C18:0) [periplasm] → 2-Acyl-sn-glycero-3-phosphoethanolamine (n-C18:0) [cytosol] | several | - | - | -
2-Acyl-sn-glycero-3-phosphoethanolamine (n-C18:1) transporter via facilitated diffusion (periplasm) | 2-Acyl-sn-glycero-3-phosphoethanolamine (n-C18:1) [periplasm] → 2-Acyl-sn-glycero-3-phosphoethanolamine (n-C18:1) [cytosol] | several | - | - | -
2-Acyl-sn-glycero-3-phosphoglycerol (n-C12:0) transporter via facilitated diffusion (periplasm) | 2-Acyl-sn-glycero-3-phosphoglycerol (n-C12:0) [periplasm] → 2-Acyl-sn-glycero-3-phosphoglycerol (n-C12:0) [cytosol] | several | - | - | -
2-Acyl-sn-glycero-3-phosphoglycerol (n-C14:0) transporter via facilitated diffusion (periplasm) | 2-Acyl-sn-glycero-3-phosphoglycerol (n-C14:0) [periplasm] → 2-Acyl-sn-glycero-3-phosphoglycerol (n-C14:0) [cytosol] | several | - | - | -
2-Acyl-sn-glycero-3-phosphoglycerol (n-C14:1) transporter via facilitated diffusion (periplasm) | 2-Acyl-sn-glycero-3-phosphoglycerol (n-C14:1) [periplasm] → 2-Acyl-sn-glycero-3-phosphoglycerol (n-C14:1) [cytosol] | several | - | - | -
2-Acyl-sn-glycero-3-phosphoglycerol (n-C16:0) transporter via facilitated diffusion (periplasm) | 2-Acyl-sn-glycero-3-phosphoglycerol (n-C16:0) [periplasm] → 2-Acyl-sn-glycero-3-phosphoglycerol (n-C16:0) [cytosol] | several | - | - | -
2-Acyl-sn-glycero-3-phosphoglycerol (n-C16:1) transporter via facilitated diffusion (periplasm) | 2-Acyl-sn-glycero-3-phosphoglycerol (n-C16:1) [periplasm] → 2-Acyl-sn-glycero-3-phosphoglycerol (n-C16:1) [cytosol] | several | - | - | -
2-Acyl-sn-glycero-3-phosphoglycerol (n-C18:0) transporter via facilitated diffusion (periplasm) | 2-Acyl-sn-glycero-3-phosphoglycerol (n-C18:0) [periplasm] → 2-Acyl-sn-glycero-3-phosphoglycerol (n-C18:0) [cytosol] | several | - | - | -
2-Acyl-sn-glycero-3-phosphoglycerol (n-C18:1) transporter via facilitated diffusion (periplasm) | 2-Acyl-sn-glycero-3-phosphoglycerol (n-C18:1) [periplasm] → 2-Acyl-sn-glycero-3-phosphoglycerol (n-C18:1) [cytosol] | several | - | - | -
3OXOADPt LPAREN pp RPAREN | H+ [periplasm] + 3-Oxoadipate [periplasm] ⇌ H+ [cytosol] + 3-Oxoadipate [cytosol] | several | - | - | -
4 hydroxyphenylacetate transport in via proton symport periplasm | H+ [periplasm] + 4-Hydroxyphenylacetate [periplasm] → H+ [cytosol] + 4-Hydroxyphenylacetate [cytosol] | several | - | WP_015157757.1 | -
Acetate reversible transport via proton symport (periplasm) | Acetate [periplasm] + H+ [periplasm] ⇌ Acetate [cytosol] + H+ [cytosol] | several | - | - | -
Adenine transport via proton symport (reversible) (periplasm) | Adenine [periplasm] + H+ [periplasm] ⇌ Adenine [cytosol] + H+ [cytosol] | several | - | WP_015158338.1 | -
L-alanine transport via ABC system (periplasm) | ATP [cytosol] + H2O [cytosol] + L-Alanine [periplasm] → ADP [cytosol] + L-Alanine [cytosol] + H+ [cytosol] + Phosphate [cytosol] | several | - | WP_015158692.1 and WP_015159797.1 and WP_015159884.1 and WP_015159957.1 and WP_015159958.1 | -
D-alanyl-D-alanine (DalaDala) transport via ABC system (periplasm) | ATP [cytosol] + H2O [cytosol] + D-Alanyl-D-alanine [periplasm] → ADP [cytosol] + D-Alanyl-D-alanine [cytosol] + H+ [cytosol] + Phosphate [cytosol] | several | - | - | -
L-aspartate transport via ABC system (periplasm) | ATP [cytosol] + H2O [cytosol] + L-Aspartate [periplasm] → ADP [cytosol] + L-Aspartate [cytosol] + H+ [cytosol] + Phosphate [cytosol] | several | 3.6.3.21 | WP_015159727.1 and WP_015159732.1 and WP_015159733.1 and WP_015159735.1 | -
L-aspartate transport in via proton symport (periplasm) | L-Aspartate [periplasm] + H+ [periplasm] → L-Aspartate [cytosol] + H+ [cytosol] | several | - | WP_015158007.1 | -
Bicarbonate transport via ABC system (periplasm) | ATP [cytosol] + H2O [cytosol] + Bicarbonate [periplasm] → ADP [cytosol] + H+ [cytosol] + Bicarbonate [cytosol] + Phosphate [cytosol] | several | - | WP_015161466.1 and WP_015161467.1 and WP_015162005.1 and WP_015162006.1 | -
Butyrate transport via proton symport, reversible (periplasm) | Butyrate (n-C4:0) [periplasm] + H+ [periplasm] ⇌ Butyrate (n-C4:0) [cytosol] + H+ [cytosol] | several | - | - | -
Calcium transport via ABC system (periplasm) | ATP [cytosol] + H2O [cytosol] + Calcium [periplasm] → ADP [cytosol] + Calcium [cytosol] + H+ [cytosol] + Phosphate [cytosol] | several | 3.6.3.8 | WP_015159903.1 | -
Catechol transport via diffusion   periplasm | Catechol [periplasm] ⇌ Catechol [cytosol] | several | - | - | -
L-Cysteinylglycine (Cys-Gly) transport via ABC system (periplasm) | ATP [cytosol] + H2O [cytosol] + Cys-Gly [periplasm] → ADP [cytosol] + Cys-Gly [cytosol] + H+ [cytosol] + Phosphate [cytosol] | several | - | - | -
CO2 transporter via diffusion (periplasm) | CO2 [periplasm] ⇌ CO2 [cytosol] | several | - | none (spontaneous) | -
L-carnitine outward transport (H+ antiport) | L-Carnitine [periplasm] + H+ [periplasm] ⇌ L-Carnitine [cytosol] + H+ [cytosol] | several | - | - | -
Copper transport via ABC system (periplasm) | ATP [cytosol] + H2O [cytosol] + Cu2+ [periplasm] → ADP [cytosol] + Cu2+ [cytosol] + H+ [cytosol] + Phosphate [cytosol] | several | 3.6.3.4 | WP_015160397.1 | -
Ethanol reversible transport via diffusion (periplasm) | Ethanol [periplasm] ⇌ Ethanol [cytosol] | several | - | none (spontaneous) | -
Iron (II) transport via ABC system (GTP) (periplasm) | GTP [cytosol] + H2O [cytosol] + Fe2+ [periplasm] → Fe2+ [cytosol] + GDP [cytosol] + H+ [cytosol] + Phosphate [cytosol] | several | - | WP_015159545.1 | -
Iron (III) transport via ABC system (GTP) (periplasm) | GTP [cytosol] + H2O [cytosol] + Fe3+ [periplasm] → Fe3+ [cytosol] + GDP [cytosol] + H+ [cytosol] + Phosphate [cytosol] | several | - | WP_015159545.1 | -
Enterochelin transport (secretion) | Enterochelin [cytosol] + H+ [periplasm] → H+ [cytosol] + Enterochelin [periplasm] | several | - | WP_015161540.1 | -
Formamide transport | Formamide [cytosol] ⇌ Formamide [periplasm] | several | - | - | -
D-galactose transport in via proton symport (periplasm) | D-Galactose [periplasm] + H+ [periplasm] → D-Galactose [cytosol] + H+ [cytosol] | several | - | - | -
D-glucuronate transport via proton symport, reversible (periplasm) | D-Glucuronate [periplasm] + H+ [periplasm] ⇌ D-Glucuronate [cytosol] + H+ [cytosol] | several | - | - | -
L-glutamine transport via ABC system (periplasm) | ATP [cytosol] + H2O [cytosol] + L-Glutamine [periplasm] → ADP [cytosol] + L-Glutamine [cytosol] + H+ [cytosol] + Phosphate [cytosol] | several | 3.6.3.21 | WP_015158692.1 and WP_015159797.1 and WP_015159884.1 and WP_015159957.1 and WP_015159958.1 | -
L-glutamate transport via ABC system (periplasm) | ATP [cytosol] + H2O [cytosol] + L-Glutamate [periplasm] → ADP [cytosol] + L-Glutamate [cytosol] + H+ [cytosol] + Phosphate [cytosol] | several | 3.6.3.21 | WP_015159727.1 and WP_015159732.1 and WP_015159733.1 and WP_015159735.1 | -
L-glutamate transport via proton symport, reversible (periplasm) | L-Glutamate [periplasm] + H+ [periplasm] ⇌ L-Glutamate [cytosol] + H+ [cytosol] | several | - | WP_015158007.1 or (WP_015157996.1 and WP_015158001.1 and WP_015158018.1) | -
Glycerol transport via channel (periplasm) | Glycerol [cytosol] ⇌ Glycerol [periplasm] | several | - | WP_015161077.1 (can also be spontaneous) | -
Glutathione export via ABC system (cytoplasm to periplasm) | ATP [cytosol] + Reduced glutathione [cytosol] + H2O [cytosol] → ADP [cytosol] + H+ [cytosol] + Phosphate [cytosol] + Reduced glutathione [periplasm] | several | - | WP_041548261.1 | -
Guanine transport in via proton symport (periplasm) | Guanine [periplasm] + H+ [periplasm] → Guanine [cytosol] + H+ [cytosol] | several | - | WP_015158338.1 | -
Bicarbonate transport (Na/HCO3 cotransport periplasme) | Sodium [periplasm] + Bicarbonate [periplasm] → Bicarbonate [cytosol] + Sodium [cytosol] | several | - | WP_015162504.1 | -
H2O transport via diffusion (periplasm) | H2O [periplasm] ⇌ H2O [cytosol] | several | - | WP_015160981.1 or WP_015161077.1 (can also be spontaneous) | -
Hydrogen transport diffusion (periplasm) | H2 [periplasm] ⇌ H2 [cytosol] | several | - | none (spontaneous) | -
3-hydroxycinnamic acid transport via proton symport, reversible (periplasm) | 3-hydroxycinnamic acid [periplasm] + H+ [periplasm] ⇌ 3-hydroxycinnamic acid [cytosol] + H+ [cytosol] | several | - | WP_015159898.1 | -
Hexanoate transport via proton symport, reversible (periplasm) | H+ [periplasm] + Hexanoate (n-C6:0) [periplasm] ⇌ H+ [cytosol] + Hexanoate (n-C6:0) [cytosol] | several | - | - | -
L-histidine transport via ABC system (periplasm) | ATP [cytosol] + H2O [cytosol] + L-Histidine [periplasm] → ADP [cytosol] + H+ [cytosol] + L-Histidine [cytosol] + Phosphate [cytosol] | several | 3.6.3.21 | (WP_015159727.1 and WP_015159732.1 and WP_015159733.1 and WP_015159735.1) or (WP_015158692.1 and WP_015159797.1 and WP_015159884.1 and WP_015159957.1 and WP_015159958.1) | -
3-(3-hydroxyphenyl)propionate transport via proton symport, reversible (periplasm) | 3-(3-hydroxy-phenyl)propionate [periplasm] + H+ [periplasm] ⇌ 3-(3-hydroxy-phenyl)propionate [cytosol] + H+ [cytosol] | several | - | WP_015159898.1 | -
Hypoxanthine transport (periplasm) | Hypoxanthine [periplasm] ⇌ Hypoxanthine [cytosol] | several | - | - | -
L-isoleucine transport via ABC system (periplasm) | ATP [cytosol] + H2O [cytosol] + L-Isoleucine [periplasm] → ADP [cytosol] + H+ [cytosol] + L-Isoleucine [cytosol] + Phosphate [cytosol] | several | - | WP_015159727.1 and WP_015159732.1 and WP_015159733.1 and WP_015159735.1 | -
Indole transport via proton symport, irreversible (periplasm) | H+ [cytosol] + Indole [cytosol] → H+ [periplasm] + Indole [periplasm] | several | - | WP_015157642.1 and WP_015160993.1 | -
L-leucine transport via ABC system (periplasm) | ATP [cytosol] + H2O [cytosol] + L-Leucine [periplasm] → ADP [cytosol] + H+ [cytosol] + L-Leucine [cytosol] + Phosphate [cytosol] | several | - | (WP_015159727.1 and WP_015159732.1 and WP_015159733.1 and WP_015159735.1) or (WP_015158692.1 and WP_015159797.1 and WP_015159884.1 and WP_015159957.1 and WP_015159958.1) | -
Melibiose transport in via symport (periplasm) | H+ [periplasm] + Melibiose [periplasm] → H+ [cytosol] + Melibiose [cytosol] | several | - | WP_015160413.1 | -
Methanol reversible transport via diffusion (periplasm) | Methanol [periplasm] ⇌ Methanol [cytosol] | several | - | none (spontaneous) | -
Manganese (Mn+2) transport in via proton symport (periplasm) | H+ [periplasm] + Mn2+ [periplasm] → H+ [cytosol] + Mn2+ [cytosol] | several | - | WP_041547600.1 or (WP_015158106.1 and WP_015158107.1 and WP_041547503.1) | -
Methanesulfonate transport via ABC system (periplasm) | ATP [cytosol] + H2O [cytosol] + Methanesulfonate [periplasm] → ADP [cytosol] + H+ [cytosol] + Methanesulfonate [cytosol] + Phosphate [cytosol] | several | - | (WP_015158077.1 and WP_015159529.1 and WP_015159530.1) or (WP_015159530.1 and WP_015162182.1 and WP_015162522.1) | -
Nitrate transport via ABC system (periplasm) | ATP [cytosol] + H2O [cytosol] + Nitrate [periplasm] → ADP [cytosol] + H+ [cytosol] + Nitrate [cytosol] + Phosphate [cytosol] | several | 3.6.3.26 | WP_015161464.1 and WP_015161466.1 and WP_015161467.1 | -
Oxalate:Formate antiporter (periplasm) | Formate [cytosol] + Oxalate [periplasm] ⇌ Oxalate [cytosol] + Formate [periplasm] | several | - | WP_015158659.1 | -
Phosphatidate transport via ABC system (n-C12:0, periplasm) | ATP [cytosol] + H2O [cytosol] + 1,2-didodecanoyl-sn-glycerol 3-phosphate [cytosol] → ADP [cytosol] + H+ [cytosol] + Phosphate [cytosol] + 1,2-didodecanoyl-sn-glycerol 3-phosphate [periplasm] | several | - | WP_015159678.1 or WP_015162711.1 or WP_041549824.1 | -
Phosphatidate transport via ABC system (n-C14:0, periplasm) | ATP [cytosol] + H2O [cytosol] + 1,2-ditetradecanoyl-sn-glycerol 3-phosphate [cytosol] → ADP [cytosol] + H+ [cytosol] + Phosphate [cytosol] + 1,2-ditetradecanoyl-sn-glycerol 3-phosphate [periplasm] | several | - | WP_015159678.1 or WP_015162711.1 or WP_041549824.1 | -
Phosphatidate transport via ABC system (n-C14:1, periplasm) | ATP [cytosol] + H2O [cytosol] + 1,2-ditetradec-7-enoyl-sn-glycerol 3-phosphate [cytosol] → ADP [cytosol] + H+ [cytosol] + Phosphate [cytosol] + 1,2-ditetradec-7-enoyl-sn-glycerol 3-phosphate [periplasm] | several | - | WP_015159678.1 or WP_015162711.1 or WP_041549824.1 | -
Phosphatidate transport via ABC system (n-C16:0, periplasm) | ATP [cytosol] + H2O [cytosol] + 1,2-dihexadecanoyl-sn-glycerol 3-phosphate [cytosol] → ADP [cytosol] + H+ [cytosol] + Phosphate [cytosol] + 1,2-dihexadecanoyl-sn-glycerol 3-phosphate [periplasm] | several | - | WP_015159678.1 or WP_015162711.1 or WP_041549824.1 | -
Phosphatidate transport via ABC system (n-C16:1, periplasm) | ATP [cytosol] + H2O [cytosol] + 1,2-dihexadec-9-enoyl-sn-glycerol 3-phosphate [cytosol] → ADP [cytosol] + H+ [cytosol] + Phosphate [cytosol] + 1,2-dihexadec-9-enoyl-sn-glycerol 3-phosphate [periplasm] | several | - | WP_015159678.1 or WP_015162711.1 or WP_041549824.1 | -
Phosphatidate transport via ABC system (n-C18:0, periplasm) | ATP [cytosol] + H2O [cytosol] + 1,2-dioctadecanoyl-sn-glycerol 3-phosphate [cytosol] → ADP [cytosol] + H+ [cytosol] + Phosphate [cytosol] + 1,2-dioctadecanoyl-sn-glycerol 3-phosphate [periplasm] | several | - | WP_015159678.1 or WP_015162711.1 or WP_041549824.1 | -
Phosphatidate transport via ABC system (n-C18:1, periplasm) | ATP [cytosol] + H2O [cytosol] + 1,2-dioctadec-11-enoyl-sn-glycerol 3-phosphate [cytosol] → ADP [cytosol] + H+ [cytosol] + Phosphate [cytosol] + 1,2-dioctadec-11-enoyl-sn-glycerol 3-phosphate [periplasm] | several | - | WP_015159678.1 or WP_015162711.1 or WP_041549824.1 | -
Phosphatidylethanolamine transport via ABC system (n-C12:0, periplasm) | ATP [cytosol] + H2O [cytosol] + Phosphatidylethanolamine (didodecanoyl, n-C12:0) [cytosol] → ADP [cytosol] + H+ [cytosol] + Phosphate [cytosol] + Phosphatidylethanolamine (didodecanoyl, n-C12:0) [periplasm] | several | - | WP_015159678.1 or WP_015162711.1 or WP_041549824.1 | -
Phosphatidylethanolamine transport via ABC system (n-C14:0, periplasm) | ATP [cytosol] + H2O [cytosol] + Phosphatidylethanolamine (ditetradecanoyl, n-C14:0) [cytosol] → ADP [cytosol] + H+ [cytosol] + Phosphate [cytosol] + Phosphatidylethanolamine (ditetradecanoyl, n-C14:0) [periplasm] | several | - | WP_015159678.1 or WP_015162711.1 or WP_041549824.1 | -
Phosphatidylethanolamine transport via ABC system (n-C14:1, periplasm) | ATP [cytosol] + H2O [cytosol] + Phosphatidylethanolamine (ditetradec-7-enoyl, n-C14:1) [cytosol] → ADP [cytosol] + H+ [cytosol] + Phosphate [cytosol] + Phosphatidylethanolamine (ditetradec-7-enoyl, n-C14:1) [periplasm] | several | - | WP_015159678.1 or WP_015162711.1 or WP_041549824.1 | -
Phosphatidylethanolamine transport via ABC system (n-C16:0, periplasm) | ATP [cytosol] + H2O [cytosol] + Phosphatidylethanolamine (dihexadecanoyl, n-C16:0) [cytosol] → ADP [cytosol] + H+ [cytosol] + Phosphate [cytosol] + Phosphatidylethanolamine (dihexadecanoyl, n-C16:0) [periplasm] | several | - | WP_015159678.1 or WP_015162711.1 or WP_041549824.1 | -
Phosphatidylethanolamine transport via ABC system (n-C18:0, periplasm) | ATP [cytosol] + H2O [cytosol] + Phosphatidylethanolamine (dioctadecanoyl, n-C18:0) [cytosol] → ADP [cytosol] + H+ [cytosol] + Phosphate [cytosol] + Phosphatidylethanolamine (dioctadecanoyl, n-C18:0) [periplasm] | several | - | WP_015159678.1 or WP_015162711.1 or WP_041549824.1 | -
Phosphatidylethanolamine transport via ABC system (n-C18:1, periplasm) | ATP [cytosol] + H2O [cytosol] + Phosphatidylethanolamine (dioctadec-11-enoyl, n-C18:1) [cytosol] → ADP [cytosol] + H+ [cytosol] + Phosphate [cytosol] + Phosphatidylethanolamine (dioctadec-11-enoyl, n-C18:1) [periplasm] | several | - | WP_015159678.1 or WP_015162711.1 or WP_041549824.1 | -
Phosphatidylglycerol transport via ABC system (n-C12:0, periplasm) | ATP [cytosol] + H2O [cytosol] + Phosphatidylglycerol (didodecanoyl, n-C12:0) [cytosol] → ADP [cytosol] + H+ [cytosol] + Phosphate [cytosol] + Phosphatidylglycerol (didodecanoyl, n-C12:0) [periplasm] | several | - | WP_015159678.1 or WP_015162711.1 or WP_041549824.1 | -
Phosphatidylglycerol transport via ABC system (n-C14:0, periplasm) | ATP [cytosol] + H2O [cytosol] + Phosphatidylglycerol (ditetradecanoyl, n-C14:0) [cytosol] → ADP [cytosol] + H+ [cytosol] + Phosphate [cytosol] + Phosphatidylglycerol (ditetradecanoyl, n-C14:0) [periplasm] | several | - | WP_015159678.1 or WP_015162711.1 or WP_041549824.1 | -
Phosphatidylglycerol transport via ABC system (n-C14:1, periplasm) | ATP [cytosol] + H2O [cytosol] + Phosphatidylglycerol (ditetradec-7-enoyl, n-C14:1) [cytosol] → ADP [cytosol] + H+ [cytosol] + Phosphate [cytosol] + Phosphatidylglycerol (ditetradec-7-enoyl, n-C14:1) [periplasm] | several | - | WP_015159678.1 or WP_015162711.1 or WP_041549824.1 | -
Phosphatidylglycerol transport via ABC system (n-C16:0, periplasm) | ATP [cytosol] + H2O [cytosol] + Phosphatidylglycerol (dihexadecanoyl, n-C16:0) [cytosol] → ADP [cytosol] + H+ [cytosol] + Phosphate [cytosol] + Phosphatidylglycerol (dihexadecanoyl, n-C16:0) [periplasm] | several | - | WP_015159678.1 or WP_015162711.1 or WP_041549824.1 | -
Phosphatidylglycerol transport via ABC system (n-C16:1, periplasm) | ATP [cytosol] + H2O [cytosol] + Phosphatidylglycerol (dihexadec-9-enoyl, n-C16:1) [cytosol] → ADP [cytosol] + H+ [cytosol] + Phosphate [cytosol] + Phosphatidylglycerol (dihexadec-9-enoyl, n-C16:1) [periplasm] | several | - | WP_015159678.1 or WP_015162711.1 or WP_041549824.1 | -
Phosphatidylglycerol transport via ABC system (n-C18:0, periplasm) | ATP [cytosol] + H2O [cytosol] + Phosphatidylglycerol (dioctadecanoyl, n-C18:0) [cytosol] → ADP [cytosol] + H+ [cytosol] + Phosphate [cytosol] + Phosphatidylglycerol (dioctadecanoyl, n-C18:0) [periplasm] | several | - | WP_015159678.1 or WP_015162711.1 or WP_041549824.1 | -
Phosphatidylglycerol transport via ABC system (n-C18:1, periplasm) | ATP [cytosol] + H2O [cytosol] + Phosphatidylglycerol (dioctadec-11-enoyl, n-C18:1) [cytosol] → ADP [cytosol] + H+ [cytosol] + Phosphate [cytosol] + Phosphatidylglycerol (dioctadec-11-enoyl, n-C18:1) [periplasm] | several | - | WP_015159678.1 or WP_015162711.1 or WP_041549824.1 | -
Phosphatidylglycerophosphate transport via ABC system (n-C12:0, periplasm) | ATP [cytosol] + H2O [cytosol] + Phosphatidylglycerophosphate (didodecanoyl, n-C12:0) [cytosol] → ADP [cytosol] + H+ [cytosol] + Phosphate [cytosol] + Phosphatidylglycerophosphate (didodecanoyl, n-C12:0) [periplasm] | several | - | WP_015159678.1 or WP_015162711.1 or WP_041549824.1 | -
Phosphatidylglycerophosphate transport via ABC system (n-C14:0, periplasm) | ATP [cytosol] + H2O [cytosol] + Phosphatidylglycerophosphate (ditetradecanoyl, n-C14:0) [cytosol] → ADP [cytosol] + H+ [cytosol] + Phosphate [cytosol] + Phosphatidylglycerophosphate (ditetradecanoyl, n-C14:0) [periplasm] | several | - | WP_015159678.1 or WP_015162711.1 or WP_041549824.1 | -
Phosphatidylglycerophosphate transport via ABC system (n-C16:0, periplasm) | ATP [cytosol] + H2O [cytosol] + Phosphatidylglycerophosphate (dihexadecanoyl, n-C16:0) [cytosol] → ADP [cytosol] + H+ [cytosol] + Phosphate [cytosol] + Phosphatidylglycerophosphate (dihexadecanoyl, n-C16:0) [periplasm] | several | - | WP_015159678.1 or WP_015162711.1 or WP_041549824.1 | -
Phosphatidylglycerophosphate transport via ABC system (n-C16:1, periplasm) | ATP [cytosol] + H2O [cytosol] + Phosphatidylglycerophosphate (dihexadec-9-enoyl, n-C16:1) [cytosol] → ADP [cytosol] + H+ [cytosol] + Phosphate [cytosol] + Phosphatidylglycerophosphate (dihexadec-9-enoyl, n-C16:1) [periplasm] | several | - | WP_015159678.1 or WP_015162711.1 or WP_041549824.1 | -
Phosphatidylglycerophosphate transport via ABC system (n-C18:0, periplasm) | ATP [cytosol] + H2O [cytosol] + Phosphatidylglycerophosphate (dioctadecanoyl, n-C18:0) [cytosol] → ADP [cytosol] + H+ [cytosol] + Phosphate [cytosol] + Phosphatidylglycerophosphate (dioctadecanoyl, n-C18:0) [periplasm] | several | - | WP_015159678.1 or WP_015162711.1 or WP_041549824.1 | -
Phosphatidylglycerophosphate transport via ABC system (n-C18:1, periplasm) | ATP [cytosol] + H2O [cytosol] + Phosphatidylglycerophosphate (dioctadec-11-enoyl, n-C18:1) [cytosol] → ADP [cytosol] + H+ [cytosol] + Phosphate [cytosol] + Phosphatidylglycerophosphate (dioctadec-11-enoyl, n-C18:1) [periplasm] | several | - | WP_015159678.1 or WP_015162711.1 or WP_041549824.1 | -
Na+/Propionate symporter (periplasm) | Sodium [periplasm] + Propionate (n-C3:0) [periplasm] → Sodium [cytosol] + Propionate (n-C3:0) [cytosol] | several | - | - | -
L-proline transport via ABC system (periplasm) | ATP [cytosol] + H2O [cytosol] + L-Proline [periplasm] → ADP [cytosol] + H+ [cytosol] + Phosphate [cytosol] + L-Proline [cytosol] | several | - | (WP_015159727.1 and WP_015159732.1 and WP_015159733.1 and WP_015159735.1) or (WP_015158692.1 and WP_015159797.1 and WP_015159884.1 and WP_015159957.1 and WP_015159958.1) | -
Putrescine transport via ABC system (periplasm) | ATP [cytosol] + H2O [cytosol] + Putrescine [periplasm] → ADP [cytosol] + H+ [cytosol] + Phosphate [cytosol] + Putrescine [cytosol] | several | 3.6.3.31 | WP_015162538.1 | -
Putrescine transport in via proton symport | H+ [periplasm] + Putrescine [periplasm] → H+ [cytosol] + Putrescine [cytosol] | several | - | WP_015159179.1 | -
Pyruvate reversible transport via proton symport (periplasm) | H+ [periplasm] + Pyruvate [periplasm] ⇌ H+ [cytosol] + Pyruvate [cytosol] | several | - | - | -
Salmochelin S4 transport via ABC system periplasm | ATP [cytosol] + H2O [cytosol] + Salmochelin-S4 [cytosol] → ADP [cytosol] + H+ [cytosol] + Phosphate [cytosol] + Salmochelin-S4 [periplasm] | several | - | WP_015159486.1 | -
Taurine transport via ABC system (periplasm) | ATP [cytosol] + H2O [cytosol] + Taurine [periplasm] → ADP [cytosol] + H+ [cytosol] + Phosphate [cytosol] + Taurine [cytosol] | several | 3.6.3.36 | (WP_015158076.1 and WP_015158077.1 and WP_015161554.1) or (WP_015158077.1 and WP_015159529.1 and WP_015159530.1) or (WP_015159530.1 and WP_015162182.1 and WP_015162522.1) | -
Toluene transport via diffusion | Toluene [periplasm] ⇌ Toluene [cytosol] | several | - | - | -
UHBZ1t LPAREN pp RPAREN | H+ [periplasm] + 4-Hydroxybenzoate [periplasm] ⇌ 4-Hydroxybenzoate [cytosol] + H+ [cytosol] | several | - | - | -
Urea transport via facilitate diffusion (periplasm) | Urea [periplasm] ⇌ Urea [cytosol] | several | - | WP_015161077.1 | -
L-valine transport via ABC system (periplasm) | ATP [cytosol] + H2O [cytosol] + L-Valine [periplasm] → ADP [cytosol] + H+ [cytosol] + Phosphate [cytosol] + L-Valine [cytosol] | several | - | WP_015159727.1 and WP_015159732.1 and WP_015159733.1 and WP_015159735.1 | -
Xanthine transport in via proton symport (periplasm) | H+ [periplasm] + Xanthine [periplasm] → H+ [cytosol] + Xanthine [cytosol] | several | - | WP_015158338.1 | -
Xanthine reversible transport (periplasm) | Xanthine [periplasm] ⇌ Xanthine [cytosol] | several | - | - | -